Organism: Musa acuminata
Source: BananaCyc enzyme list, placed on PMN pathways by enzyme name (computationally predicted pathway/genome database)

Steps:
1. dioxygen + myo-inositol => aldehydo-D-glucuronate + H+ + H2O (EC 1.13.99.1)
   enzyme: myo-inositol oxygenase, encoded by MA10_G27530, MA06_G02740, MA07_G09360, MA07_G09380, MA07_G09390, MA04_G08270, MA04_G15350, MA04_G15360
2. D-glucopyranuronate + ATP => α-D-glucuronate 1-phosphate + ADP + H+ (EC 2.7.1.43)
   enzyme: glucuronokinase, encoded by MA04_G17370
3. H+ + α-D-glucuronate 1-phosphate + UTP <=> UDP-α-D-glucuronate + diphosphate (EC 2.7.7.44)
   enzyme: glucuronate-1-phosphate uridylyltransferase, encoded by MA05_G24340, MA09_G13470

Genes (11): MA10_G27530, MA06_G02740, MA07_G09360, MA07_G09380, MA07_G09390, MA04_G08270, MA04_G15350, MA04_G15360, MA04_G17370, MA05_G24340, MA09_G13470

The pathway described above is: UDP-α-D-glucuronate biosynthesis (from myo-inositol)

Identifier: PWY-4841
Synonyms: UDP-D-GlcA biosynthesis; UDP-D-glucuronic acid biosynthesis; inositol oxidation pathway
Pathway class: Cyclitol Degradation; UDP-sugar Biosynthesis
Linked pathways: UDP-α-D-glucuronate -> UDP-α-D-galacturonate biosynthesis I (from UDP-D-glucuronate) -> UDP-α-D-xylose biosynthesis
Evidence in the reference record: experimental
References: PMID 14976233, 15660207, 11554483, 5570433

Summary (from the reference record of this pathway):
General Background In plants, a large amount of the cell-wall biomass is derived from the precursor UDP-glucuronate (UDP-GlcA) through the complex interconversion of nucleotide sugars (for review see [PMID 15134748]). UDP-GlcA is converted to a number of other sugars including UDP-galacturonate, UDP-xylose and UDP-arabinose. UDP-GlcA is synthesized in plants via two independent routes. The more predominant route involves the direct oxidation of UDP-glucose by UDP-glucose dehydrogenase (see UDP-α-D-glucose + H2O + 2 NAD+ => UDP-α-D-glucuronate + 2 NADH + 3 H+). A second pathway (this pathway) however has been described in plants and relies on the oxygenation of myo-inositol. Free myo-inositol is synthesized from glucose-6-phosphate, phytate or acquired from exogenous sources. Key Notes on the Enzymes: Within the inositol oxygenase pathway, myo-inositol is converted into free GlcA by myo-inositol oxygenase (MIOX, EC 1.13.99.1). This enzyme is a key committing step in the pathway as it catalyzes the thermodynamically irreversible oxygenative cleavage of myo-inositol to GlcA. The second step of the pathway involves the conversion of GlcA into GlcA 1-phosphate. This reaction is catalyzed by a glucuronokinase in the presence of ATP and Mg2+. This catalytic activity has been reported in several plants (for example, Zea mays, Nicotiana tabacum, and Glycine max ). It was first characterized in more detail only in Phaseolus aureus and Lilium longifolium [PMID 192151, 13661996], but work on the latter enzyme eventually allowed for the identification of a full-length functional glucuronokinase in Arabidopsis thaliana [PMID 19951951]. The last step of the pathway is catalyzed by enzymes with UDP-glucuronate pyrophosphate activity. One enzyme partially purified from barley seedlings was shown to catalyze the conversion of GlcA 1-phosphate into UDP-GlcA [PMID 5570433]. The study of this enzyme suggested that the production of UDP-GlcA from myo-inositol might be the predominant route in young barley seedlings. A second enzyme isolated from pea sprouts was also shown to catalyze this reaction. Interestingly, this enzyme was able to convert a wide range of monosaccharides 1-phosphate to their activated UDP-sugar form. This enzyme was postulated to be involved in the formation of UDP-sugars at the end of salvage pathways in higher plants [PMID 15326166].
